# Fatty acid biosynthesis - Apibacter sp. B2966
KEGG pathway apib00061
Organism: Apibacter sp. B2966 (Prokaryotes > Bacteria > Bacteroidota > Apibacter)
Derived from the reference map by orthology, which does not show that the pathway is active here.
Class: Metabolism > Lipid metabolism

[Fatty acid biosynthesis, elongation (module M00083, complete in this genome)]
1. Acetyl-[acyl-carrier protein] + Malonyl-[acyl-carrier protein] => Acetoacetyl-[acp]. Acetyl-[acyl-carrier protein] + Malonyl-[acyl-carrier protein] <=> Acetoacetyl-[acp] + CO2 + Acyl-carrier protein (R04355, EC 2.3.1.179). Catalysed by 3-oxoacyl-[acyl-carrier-protein] synthase II: G8C43_05900, fabF (G8C43_07850).
2. Acetoacetyl-[acp] <=> (3R)-3-Hydroxybutanoyl-[acyl-carrier protein]. (3R)-3-Hydroxybutanoyl-[acyl-carrier protein] + NADP+ <=> Acetoacetyl-[acp] + NADPH + H+ (R04533, EC 1.1.1.100). Catalysed by 3-oxoacyl-[acyl-carrier protein] reductase: G8C43_05935, fabG (G8C43_09170).
3. (3R)-3-Hydroxybutanoyl-[acyl-carrier protein] <=> But-2-enoyl-[acyl-carrier protein]. (3R)-3-Hydroxybutanoyl-[acyl-carrier protein] <=> But-2-enoyl-[acyl-carrier protein] + H2O (R04428, EC 4.2.1.59). Catalysed by UDP-3-O-[3-hydroxymyristoyl] N-acetylglucosamine deacetylase / 3-hydroxyacyl-[acyl-carrier-protein] dehydratase: G8C43_02530.
4. But-2-enoyl-[acyl-carrier protein] <=> Butyryl-[acp]. Butyryl-[acp] + NAD+ <=> But-2-enoyl-[acyl-carrier protein] + NADH + H+ (R04429, EC 1.3.1.9). Catalysed by enoyl-[acyl-carrier protein] reductase I: G8C43_05055. Alternatively: Butyryl-[acp] + NADP+ <=> But-2-enoyl-[acyl-carrier protein] + NADPH + H+ (R04430, EC 1.3.1.10). Catalysed by enoyl-[acyl-carrier protein] reductase I: G8C43_05055.
5. Butyryl-[acp] + Malonyl-[acyl-carrier protein] => 3-Oxohexanoyl-[acp]. Butyryl-[acp] + Malonyl-[acyl-carrier protein] <=> 3-Oxohexanoyl-[acp] + CO2 + Acyl-carrier protein (R04952, EC 2.3.1.179). Catalysed by 3-oxoacyl-[acyl-carrier-protein] synthase II: G8C43_05900, fabF.
6. 3-Oxohexanoyl-[acp] <=> (3R)-3-Hydroxyhexanoyl-[acyl-carrier protein]. (3R)-3-Hydroxyhexanoyl-[acyl-carrier protein] + NADP+ <=> 3-Oxohexanoyl-[acp] + NADPH + H+ (R04953, EC 1.1.1.100). Catalysed by 3-oxoacyl-[acyl-carrier protein] reductase: G8C43_05935, fabG.
7. (3R)-3-Hydroxyhexanoyl-[acyl-carrier protein] <=> trans-Hex-2-enoyl-[acp]. (3R)-3-Hydroxyhexanoyl-[acyl-carrier protein] <=> trans-Hex-2-enoyl-[acp] + H2O (R04954, EC 4.2.1.59). Catalysed by UDP-3-O-[3-hydroxymyristoyl] N-acetylglucosamine deacetylase / 3-hydroxyacyl-[acyl-carrier-protein] dehydratase: G8C43_02530.
8. trans-Hex-2-enoyl-[acp] <=> Hexanoyl-[acp]. Hexanoyl-[acp] + NAD+ <=> trans-Hex-2-enoyl-[acp] + NADH + H+ (R04955, EC 1.3.1.9). Catalysed by enoyl-[acyl-carrier protein] reductase I: G8C43_05055. Alternatively: Hexanoyl-[acp] + NADP+ <=> trans-Hex-2-enoyl-[acp] + NADPH + H+ (R04956, EC 1.3.1.10). Catalysed by enoyl-[acyl-carrier protein] reductase I: G8C43_05055.
9. Hexanoyl-[acp] + Malonyl-[acyl-carrier protein] => 3-Oxooctanoyl-[acp]. Hexanoyl-[acp] + Malonyl-[acyl-carrier protein] <=> 3-Oxooctanoyl-[acp] + CO2 + Acyl-carrier protein (R04957, EC 2.3.1.179). Catalysed by 3-oxoacyl-[acyl-carrier-protein] synthase II: G8C43_05900, fabF.
10. 3-Oxooctanoyl-[acp] <=> (3R)-3-Hydroxyoctanoyl-[acyl-carrier protein]. (3R)-3-Hydroxyoctanoyl-[acyl-carrier protein] + NADP+ <=> 3-Oxooctanoyl-[acp] + NADPH + H+ (R04536, EC 1.1.1.100). Catalysed by 3-oxoacyl-[acyl-carrier protein] reductase: G8C43_05935, fabG.
11. (3R)-3-Hydroxyoctanoyl-[acyl-carrier protein] <=> trans-Oct-2-enoyl-[acp]. (3R)-3-Hydroxyoctanoyl-[acyl-carrier protein] <=> trans-Oct-2-enoyl-[acp] + H2O (R04537, EC 4.2.1.59). Catalysed by UDP-3-O-[3-hydroxymyristoyl] N-acetylglucosamine deacetylase / 3-hydroxyacyl-[acyl-carrier-protein] dehydratase: G8C43_02530.
12. trans-Oct-2-enoyl-[acp] <=> Octanoyl-[acp]. Octanoyl-[acp] + NAD+ <=> trans-Oct-2-enoyl-[acp] + NADH + H+ (R04958, EC 1.3.1.9). Catalysed by enoyl-[acyl-carrier protein] reductase I: G8C43_05055. Alternatively: Octanoyl-[acp] + NADP+ <=> trans-Oct-2-enoyl-[acp] + NADPH + H+ (R04959, EC 1.3.1.10). Catalysed by enoyl-[acyl-carrier protein] reductase I: G8C43_05055.
13. Octanoyl-[acp] + Malonyl-[acyl-carrier protein] => 3-Oxodecanoyl-[acp]. Octanoyl-[acp] + Malonyl-[acyl-carrier protein] <=> 3-Oxodecanoyl-[acp] + CO2 + Acyl-carrier protein (R04960, EC 2.3.1.179). Catalysed by 3-oxoacyl-[acyl-carrier-protein] synthase II: G8C43_05900, fabF.
14. 3-Oxodecanoyl-[acp] <=> (3R)-3-Hydroxydecanoyl-[acyl-carrier protein]. (3R)-3-Hydroxydecanoyl-[acyl-carrier protein] + NADP+ <=> 3-Oxodecanoyl-[acp] + NADPH (R04534, EC 1.1.1.100). Catalysed by 3-oxoacyl-[acyl-carrier protein] reductase: G8C43_05935, fabG.
15. (3R)-3-Hydroxydecanoyl-[acyl-carrier protein] <=> trans-Dec-2-enoyl-[acp]. (3R)-3-Hydroxydecanoyl-[acyl-carrier protein] <=> trans-Dec-2-enoyl-[acp] + H2O (R04535, EC 4.2.1.59). Catalysed by UDP-3-O-[3-hydroxymyristoyl] N-acetylglucosamine deacetylase / 3-hydroxyacyl-[acyl-carrier-protein] dehydratase: G8C43_02530.
16. trans-Dec-2-enoyl-[acp] <=> Decanoyl-[acp]. Decanoyl-[acp] + NAD+ <=> trans-Dec-2-enoyl-[acp] + NADH + H+ (R04961, EC 1.3.1.9). Catalysed by enoyl-[acyl-carrier protein] reductase I: G8C43_05055. Alternatively: Decanoyl-[acp] + NADP+ <=> trans-Dec-2-enoyl-[acp] + NADPH + H+ (R04962, EC 1.3.1.10). Catalysed by enoyl-[acyl-carrier protein] reductase I: G8C43_05055.
17. Decanoyl-[acp] + Malonyl-[acyl-carrier protein] => 3-Oxododecanoyl-[acp]. Decanoyl-[acp] + Malonyl-[acyl-carrier protein] <=> 3-Oxododecanoyl-[acp] + CO2 + Acyl-carrier protein (R04963, EC 2.3.1.179). Catalysed by 3-oxoacyl-[acyl-carrier-protein] synthase II: G8C43_05900, fabF.
18. 3-Oxododecanoyl-[acp] <=> (3R)-3-Hydroxydodecanoyl-[acyl-carrier protein]. (3R)-3-Hydroxydodecanoyl-[acyl-carrier protein] + NADP+ <=> 3-Oxododecanoyl-[acp] + NADPH + H+ (R04964, EC 1.1.1.100). Catalysed by 3-oxoacyl-[acyl-carrier protein] reductase: G8C43_05935, fabG.
19. (3R)-3-Hydroxydodecanoyl-[acyl-carrier protein] <=> trans-Dodec-2-enoyl-[acp]. (3R)-3-Hydroxydodecanoyl-[acyl-carrier protein] <=> trans-Dodec-2-enoyl-[acp] + H2O (R04965, EC 4.2.1.59). Catalysed by UDP-3-O-[3-hydroxymyristoyl] N-acetylglucosamine deacetylase / 3-hydroxyacyl-[acyl-carrier-protein] dehydratase: G8C43_02530.
20. trans-Dodec-2-enoyl-[acp] <=> Dodecanoyl-[acyl-carrier protein]. Dodecanoyl-[acyl-carrier protein] + NAD+ <=> trans-Dodec-2-enoyl-[acp] + NADH + H+ (R04724, EC 1.3.1.9). Catalysed by enoyl-[acyl-carrier protein] reductase I: G8C43_05055. Alternatively: Dodecanoyl-[acyl-carrier protein] + NADP+ <=> trans-Dodec-2-enoyl-[acp] + NADPH + H+ (R04725, EC 1.3.1.10). Catalysed by enoyl-[acyl-carrier protein] reductase I: G8C43_05055.
21. Dodecanoyl-[acyl-carrier protein] + Malonyl-[acyl-carrier protein] => 3-Oxotetradecanoyl-[acp]. Dodecanoyl-[acyl-carrier protein] + Malonyl-[acyl-carrier protein] <=> 3-Oxotetradecanoyl-[acp] + CO2 + Acyl-carrier protein (R04726, EC 2.3.1.179). Catalysed by 3-oxoacyl-[acyl-carrier-protein] synthase II: G8C43_05900, fabF.
22. 3-Oxotetradecanoyl-[acp] <=> (3R)-3-Hydroxytetradecanoyl-[acyl-carrier protein]. (3R)-3-Hydroxytetradecanoyl-[acyl-carrier protein] + NADP+ <=> 3-Oxotetradecanoyl-[acp] + NADPH + H+ (R04566, EC 1.1.1.100). Catalysed by 3-oxoacyl-[acyl-carrier protein] reductase: G8C43_05935, fabG.
23. (3R)-3-Hydroxytetradecanoyl-[acyl-carrier protein] <=> trans-Tetradec-2-enoyl-[acp]. (3R)-3-Hydroxytetradecanoyl-[acyl-carrier protein] <=> trans-Tetradec-2-enoyl-[acp] + H2O (R04568, EC 4.2.1.59). Catalysed by UDP-3-O-[3-hydroxymyristoyl] N-acetylglucosamine deacetylase / 3-hydroxyacyl-[acyl-carrier-protein] dehydratase: G8C43_02530.
24. trans-Tetradec-2-enoyl-[acp] <=> Tetradecanoyl-[acp]. Tetradecanoyl-[acp] + NAD+ <=> trans-Tetradec-2-enoyl-[acp] + NADH + H+ (R04966, EC 1.3.1.9). Catalysed by enoyl-[acyl-carrier protein] reductase I: G8C43_05055. Alternatively: Tetradecanoyl-[acp] + NADP+ <=> trans-Tetradec-2-enoyl-[acp] + NADPH + H+ (R04967, EC 1.3.1.10). Catalysed by enoyl-[acyl-carrier protein] reductase I: G8C43_05055.
25. Tetradecanoyl-[acp] + Malonyl-[acyl-carrier protein] => 3-Oxohexadecanoyl-[acp]. Tetradecanoyl-[acp] + Malonyl-[acyl-carrier protein] <=> 3-Oxohexadecanoyl-[acp] + CO2 + Acyl-carrier protein (R04968, EC 2.3.1.179). Catalysed by 3-oxoacyl-[acyl-carrier-protein] synthase II: G8C43_05900, fabF.
26. 3-Oxohexadecanoyl-[acp] <=> (3R)-3-Hydroxypalmitoyl-[acyl-carrier protein]. (3R)-3-Hydroxypalmitoyl-[acyl-carrier protein] + NADP+ <=> 3-Oxohexadecanoyl-[acp] + NADPH + H+ (R04543, EC 1.1.1.100). Catalysed by 3-oxoacyl-[acyl-carrier protein] reductase: G8C43_05935, fabG.
27. (3R)-3-Hydroxypalmitoyl-[acyl-carrier protein] <=> trans-Hexadec-2-enoyl-[acp]. (3R)-3-Hydroxypalmitoyl-[acyl-carrier protein] <=> trans-Hexadec-2-enoyl-[acp] + H2O (R04544, EC 4.2.1.59). Catalysed by UDP-3-O-[3-hydroxymyristoyl] N-acetylglucosamine deacetylase / 3-hydroxyacyl-[acyl-carrier-protein] dehydratase: G8C43_02530.
28. trans-Hexadec-2-enoyl-[acp] <=> Hexadecanoyl-[acp]. Hexadecanoyl-[acp] + NAD+ <=> trans-Hexadec-2-enoyl-[acp] + NADH + H+ (R04969, EC 1.3.1.9). Catalysed by enoyl-[acyl-carrier protein] reductase I: G8C43_05055. Alternatively: Hexadecanoyl-[acp] + NADP+ <=> trans-Hexadec-2-enoyl-[acp] + NADPH + H+ (R04970, EC 1.3.1.10). Catalysed by enoyl-[acyl-carrier protein] reductase I: G8C43_05055.

[Fatty acid biosynthesis, initiation (module M00082, complete in this genome)]
1. Acetyl-CoA <=> Malonyl-CoA. ATP + Acetyl-CoA + HCO3- <=> ADP + Orthophosphate + Malonyl-CoA (R00742, EC 6.4.1.2). Catalysed by acetyl-CoA carboxylase, biotin carboxylase subunit: accC (G8C43_09815); acetyl-CoA carboxylase carboxyl transferase subunit alpha: G8C43_03165; acetyl-CoA carboxylase carboxyl transferase subunit beta: accD (G8C43_04110); acetyl-CoA carboxylase biotin carboxyl carrier protein: accB (G8C43_09810).
2. Malonyl-CoA => Malonyl-[acyl-carrier protein]. Malonyl-CoA + Acyl-carrier protein <=> CoA + Malonyl-[acyl-carrier protein] (R01626, EC 2.3.1.39). Catalysed by [acyl-carrier-protein] S-malonyltransferase: fabD (G8C43_02435).
3. From the substrate of step 1: Acetyl-CoA => Acetyl-[acyl-carrier protein]. Reaction R01624. No gene is listed for this step.
4. Acetyl-[acyl-carrier protein] + Malonyl-[acyl-carrier protein] => Acetoacetyl-[acp]. Reaction R04355 (G8C43_05900, fabF), as in step 1 of module M00083.
- Alternative to steps 3-4: Acetyl-CoA + Malonyl-[acyl-carrier protein] => Acetoacetyl-[acp]. Acetyl-CoA + Malonyl-[acyl-carrier protein] <=> Acetoacetyl-[acp] + CoA + CO2 (R10707, EC 2.3.1.180). Catalysed by 3-oxoacyl-[acyl-carrier-protein] synthase III: G8C43_04775, G8C43_07655.

[Further reactions]
- Hexadecanoic acid => Palmitoyl-CoA. ATP + Hexadecanoic acid + CoA <=> AMP + Palmitoyl-CoA + Diphosphate (R01280, EC 6.2.1.3). Catalysed by long-chain-fatty-acid---CoA ligase: G8C43_02070, G8C43_08825.
- Acyl-[acyl-carrier protein] + Malonyl-[acyl-carrier protein] => 3-Oxoacyl-[acyl-carrier protein]. Acyl-[acyl-carrier protein] + Malonyl-[acyl-carrier protein] <=> 3-Oxoacyl-[acyl-carrier protein] + CO2 + Acyl-carrier protein (R02768, EC 2.3.1.179). Catalysed by 3-oxoacyl-[acyl-carrier-protein] synthase II: G8C43_05900, fabF.
- 3-Oxoacyl-[acyl-carrier protein] <=> (3R)-3-Hydroxyacyl-[acyl-carrier protein]. (3R)-3-Hydroxyacyl-[acyl-carrier protein] + NADP+ <=> 3-Oxoacyl-[acyl-carrier protein] + NADPH + H+ (R02767, EC 1.1.1.100). Catalysed by 3-oxoacyl-[acyl-carrier protein] reductase: G8C43_05935, fabG.
- (3R)-3-Hydroxyacyl-[acyl-carrier protein] <=> trans-2,3-Dehydroacyl-[acyl-carrier protein]. (3R)-3-Hydroxyacyl-[acyl-carrier protein] <=> trans-2,3-Dehydroacyl-[acyl-carrier protein] + H2O (R10208, EC 4.2.1.59). Catalysed by UDP-3-O-[3-hydroxymyristoyl] N-acetylglucosamine deacetylase / 3-hydroxyacyl-[acyl-carrier-protein] dehydratase: G8C43_02530.
- trans-2,3-Dehydroacyl-[acyl-carrier protein] <=> Acyl-[acyl-carrier protein]. Acyl-[acyl-carrier protein] + NAD+ <=> trans-2,3-Dehydroacyl-[acyl-carrier protein] + NADH + H+ (R01403, EC 1.3.1.9). Catalysed by enoyl-[acyl-carrier protein] reductase I: G8C43_05055.
- trans-2,3-Dehydroacyl-[acyl-carrier protein] <=> Acyl-[acyl-carrier protein]. Acyl-[acyl-carrier protein] + NADP+ <=> trans-2,3-Dehydroacyl-[acyl-carrier protein] + NADPH + H+ (R01404, EC 1.3.1.10). Catalysed by enoyl-[acyl-carrier protein] reductase I: G8C43_05055.
- Hexadecanoyl-[acp] + Malonyl-[acyl-carrier protein] => 3-Oxostearoyl-[acp]. Hexadecanoyl-[acp] + Malonyl-[acyl-carrier protein] <=> 3-Oxostearoyl-[acp] + Acyl-carrier protein + CO2 (R07762, EC 2.3.1.179). Catalysed by 3-oxoacyl-[acyl-carrier-protein] synthase II: G8C43_05900, fabF.
- 3-Oxostearoyl-[acp] <=> (3R)-3-Hydroxyoctadecanoyl-[acyl-carrier protein]. 3-Oxostearoyl-[acp] + NADPH + H+ <=> (3R)-3-Hydroxyoctadecanoyl-[acyl-carrier protein] + NADP+ (R07763, EC 1.1.1.100). Catalysed by 3-oxoacyl-[acyl-carrier protein] reductase: G8C43_05935, fabG.
- (2E)-Octadecenoyl-[acp] <=> Octadecanoyl-[acyl-carrier protein]. (2E)-Octadecenoyl-[acp] + NADH + H+ <=> Octadecanoyl-[acyl-carrier protein] + NAD+ (R07765, EC 1.3.1.9). Catalysed by enoyl-[acyl-carrier protein] reductase I: G8C43_05055.
- Long-chain fatty acid => Long-chain acyl-CoA. ATP + Long-chain fatty acid + CoA <=> AMP + Diphosphate + Long-chain acyl-CoA (R00390, EC 6.2.1.3). Catalysed by long-chain-fatty-acid---CoA ligase: G8C43_02070, G8C43_08825.

[Other genes on the map]
- G8C43_05905: acyl carrier protein [K02078]
- G8C43_07845: acyl carrier protein [K02078]
- G8C43_07890: acyl carrier protein [K02078]

[Modules complete in this genome]
- beta-Oxidation, acyl-CoA synthesis (M00086)
- Fatty acid biosynthesis, initiation (M00082)
- Fatty acid biosynthesis, elongation (M00083)
